One subsystem of EMBL GEMs Aestuariibacter salexigens DSM 15300, a genome-scale metabolic model of Aestuariibacter salexigens DSM 15300: 6 reactions and 7 genes.
The model file names no subsystems; reactions are grouped by the subsystem or pathway that their identifiers have in BiGG, VMH, KEGG or MetaCyc, so a group may be only a fragment of its pathway.

- L-Glutamine + H2O → L-Glutamate + Ammonium in the periplasm. Glutaminase (EC 6.3.5.5), encoded by WP_026375157.1.
- ATP + L-Glutamate + Ammonium → ADP + L-Glutamine + H+ + Phosphate in the cytosol. Glutamine synthetase (EC 6.3.1.2), encoded by WP_026375939.1.
- L-Glutamine + H2O → L-Glutamate + Ammonium in the cytosol. Glutaminase (EC 6.3.5.5), encoded by WP_026374770.1.
- L-Glutamate + H+ → 4-Aminobutanoate + CO2 in the cytosol. Glutamate Decarboxylase (EC 4.1.1.15), encoded by WP_026376173.1.
- L-Glutamate + H2O + NAD+ → 2-Oxoglutarate + H+ + NADH + Ammonium in the cytosol. Glutamate dehydrogenase  NAD (EC 1.4.1.4), encoded by WP_026374885.1.
- 2-Oxoglutarate + L-Glutamine + H+ + NADPH → 2 L-Glutamate + NADP+ in the cytosol. Glutamate synthase (NADPH) (EC 1.4.1.13), encoded by WP_026375898.1 and WP_026375899.1.

Subsystem: Glutamate metabolism